# RNA degradation - Aquimarina besae
KEGG pathway abez03018
Organism: Aquimarina besae (Prokaryotes > Bacteria > Bacteroidota > Aquimarina)
The steps and any description are KEGG's general ones. This genome's genes are matched to them by orthology.
Only part of this genome's gene assignments is listed here.
Class: Genetic Information Processing > Folding, sorting and degradation

## Genes
pfkA (ACE94K_17415): 6-phosphofructokinase 1 [K00850; EC 2.7.1.11]
pfkA (ACE94K_19555): 6-phosphofructokinase 1 [K00850; EC 2.7.1.11]
ppk1 (ACE94K_16980): polyphosphate kinase [K00937; EC 2.7.4.1]
eno (ACE94K_21995): enolase 1/2/3 [K01689; EC 4.2.1.11]
rho (ACE94K_21895): transcription termination factor Rho [K03628]
dnaK (ACE94K_18740): molecular chaperone DnaK [K04043]
groL (ACE94K_01185): chaperonin GroEL [K04077; EC 5.6.1.7]
rnr (ACE94K_03685): ribonuclease R [K12573; EC 3.1.13.1]
rny (ACE94K_18425): ribonucrease Y [K18682; EC 3.1.-.-]
ppk2 (ACE94K_14035): polyphosphate kinase [K22468; EC 2.7.4.34]
ppk2 (ACE94K_14040): polyphosphate kinase [K22468; EC 2.7.4.34]
